A KEGG organism pathway
Organism: Zophobihabitans entericus (Prokaryotes > Bacteria > other Gammaproteobacteria > Zophobihabitans)
The steps and any description are KEGG's general ones. This genome's genes are matched to them by orthology.

[Reaction sequence 1 (genes listed for only part of it)]
(1) D-Galactose <=> alpha-D-Galactose (R10619, EC 5.1.3.3). Catalysed by aldose 1-epimerase: IPMB12_05835.
(2) alpha-D-Galactose => alpha-D-Galactose 1-phosphate. Reaction R01092. No gene is listed for this step.
(3) alpha-D-Galactose 1-phosphate + UDP-glucose <=> UDP-alpha-D-galactose + D-Glucose 1-phosphate. Reaction R00955. No gene is listed for this step.
(4) UDP-alpha-D-galactose <=> UDP-glucose. UDP-glucose <=> UDP-alpha-D-galactose (R00291, EC 5.1.3.2). Catalysed by UDP-glucose 4-epimerase: galE (IPMB12_05185).

[Further reactions]
  2-Dehydro-3-deoxy-D-galactonate => 2-Dehydro-3-deoxy-6-phospho-D-galactonate. ATP + 2-Dehydro-3-deoxy-D-galactonate <=> ADP + 2-Dehydro-3-deoxy-6-phospho-D-galactonate (R03387, EC 2.7.1.58). Catalysed by 2-dehydro-3-deoxygalactonokinase: IPMB12_08630.
  2-Dehydro-3-deoxy-6-phospho-D-galactonate => D-Glyceraldehyde 3-phosphate. 2-Dehydro-3-deoxy-6-phospho-D-galactonate <=> Pyruvate + D-Glyceraldehyde 3-phosphate (R01064, EC 4.1.2.21). Catalysed by 2-dehydro-3-deoxyphosphogalactonate aldolase: IPMB12_08625.
  D-Tagatose <=> D-Tagatose 6-phosphate. ATP + D-Tagatose <=> ADP + D-Tagatose 6-phosphate (R02927, EC 2.7.1.101). Catalysed by tagatose kinase: IPMB12_09230.
  D-Tagatose 6-phosphate <=> D-Tagatose 1,6-bisphosphate. D-Tagatose 6-phosphate + ATP <=> D-Tagatose 1,6-bisphosphate + ADP (R03236, EC 2.7.1.11). Catalysed by 6-phosphofructokinase 1: pfkA (IPMB12_00490).
  D-Tagatose 1,6-bisphosphate <=> Glycerone phosphate + D-Glyceraldehyde 3-phosphate (R01069, EC 4.1.2.40). Catalysed by tagatose 1,6-diphosphate aldolase: IPMB12_00055; tagatose 1,6-diphosphate aldolase GatY/KbaY: IPMB12_04675, IPMB12_09240; D-tagatose-1,6-bisphosphate aldolase subunit GatZ/KbaZ: gatZ (IPMB12_04660).
  D-Tagatose 6-phosphate <=> D-Tagatose 1,6-bisphosphate. CTP + D-Tagatose 6-phosphate <=> CDP + D-Tagatose 1,6-bisphosphate (R03237, EC 2.7.1.11). Catalysed by 6-phosphofructokinase 1: pfkA.
  D-Tagatose 6-phosphate <=> D-Tagatose 1,6-bisphosphate. UTP + D-Tagatose 6-phosphate <=> UDP + D-Tagatose 1,6-bisphosphate (R03238, EC 2.7.1.11). Catalysed by 6-phosphofructokinase 1: pfkA.
  D-Tagatose 6-phosphate <=> D-Tagatose 1,6-bisphosphate. ITP + D-Tagatose 6-phosphate <=> IDP + D-Tagatose 1,6-bisphosphate (R03239, EC 2.7.1.11). Catalysed by 6-phosphofructokinase 1: pfkA.
  Galactitol => Galactitol 1-phosphate. Galactitol + Protein N(pi)-phospho-L-histidine <=> Galactitol 1-phosphate + Protein histidine (R05570, EC 2.7.1.200). Catalysed by galactitol PTS system EIIA component: IPMB12_01460, IPMB12_09960; galactitol PTS system EIIB component: IPMB12_01455, IPMB12_09970; galactitol PTS system EIIC component: IPMB12_01450, IPMB12_09975.
  Sucrose => D-Glucose + D-Fructose. Sucrose + H2O <=> D-Fructose + D-Glucose (R00801, EC 3.2.1.20). Catalysed by alpha-glucosidase: IPMB12_01245.
  D-Glucose 1-phosphate <=> UDP-glucose. UTP + D-Glucose 1-phosphate <=> Diphosphate + UDP-glucose (R00289, EC 2.7.7.9). Catalysed by UTP--glucose-1-phosphate uridylyltransferase: galU (IPMB12_11610).
  D-Glucose 1-phosphate <=> alpha-D-Glucose 6-phosphate (R00959, EC 5.4.2.2). Catalysed by phosphoglucomutase: IPMB12_08885.
  N-Acetyl-D-galactosamine => N-Acetyl-D-galactosamine 6-phosphate. N-Acetyl-D-galactosamine + Protein N(pi)-phospho-L-histidine <=> N-Acetyl-D-galactosamine 6-phosphate + Protein histidine (R08366, EC 2.7.1.-). Catalysed by N-acetylgalactosamine PTS system EIIA component: IPMB12_04685; N-acetylgalactosamine PTS system EIIB component: agaV (IPMB12_04700); N-acetylgalactosamine PTS system EIIC component: IPMB12_04695; N-acetylgalactosamine PTS system EIID component: IPMB12_04690.
  N-Acetyl-D-galactosamine 6-phosphate => D-Galactosamine 6-phosphate. N-Acetyl-D-galactosamine 6-phosphate + H2O <=> D-Galactosamine 6-phosphate + Acetate (R05168, EC 3.5.1.-). Catalysed by N-acetylgalactosamine-6-phosphate deacetylase: nagA (IPMB12_04680).
  D-Galactosamine 6-phosphate => D-Tagatose 6-phosphate. D-Galactosamine 6-phosphate + H2O <=> D-Tagatose 6-phosphate + Ammonia (R08365, EC 3.5.99.-). Catalysed by D-galactosamine 6-phosphate deaminase/isomerase: IPMB12_04705.
  D-Galactosamine => D-Galactosamine 6-phosphate. D-Galactosamine + Protein N(pi)-phospho-L-histidine <=> D-Galactosamine 6-phosphate + Protein histidine (R08367, EC 2.7.1.-). Catalysed by N-acetylgalactosamine PTS system EIIA component: IPMB12_04685.

Name of this pathway: Galactose metabolism - Zophobihabitans entericus
KEGG pathway orb00052
Class: Metabolism > Carbohydrate metabolism
